# Protein translocation > nucleus > nucleocytoplasmic transport > nuclear pore complex (NPC) > linker subcomplex

Organism: Carpinus fangiana
Source: MapMan bin assignment (PLAZA 5.0)

Protein translocation > nucleus > nucleocytoplasmic transport > nuclear pore complex (NPC) > linker subcomplex > scaffold nucleoporin (NUP93) (1):
- Cfa026182

Protein translocation > nucleus > nucleocytoplasmic transport > nuclear pore complex (NPC) > linker subcomplex > scaffold nucleoporin (NUP88) (1):
- Cfa001325

Identifier: 23.5.1.1.3
Parent bin: Protein translocation > nucleus > nucleocytoplasmic transport > nuclear pore complex (NPC)
Child terms with annotated genes: Protein translocation > nucleus > nucleocytoplasmic transport > nuclear pore complex (NPC) > linker subcomplex > scaffold nucleoporin (NUP93) (1); Protein translocation > nucleus > nucleocytoplasmic transport > nuclear pore complex (NPC) > linker subcomplex > scaffold nucleoporin (NUP88) (1)
